Fatty acid beta-oxidation in Parapusillimonas granuli

Class: Lipid metabolism. Proteins placed by automatic annotation (unreviewed entries).

Member: long-chain-acyl-CoA dehydrogenase (EC 1.3.8.8); medium-chain acyl-CoA dehydrogenase (EC 1.3.8.7). Genes: H0A72_05065 (A0A853FS27)
  a long-chain 2,3-saturated fatty acyl-CoA + oxidized [electron-transfer flavoprotein] + H(+) = a long-chain (2E)-enoyl-CoA + reduced [electron-transfer flavoprotein] [RHEA:17721]
  a medium-chain 2,3-saturated fatty acyl-CoA + oxidized [electron-transfer flavoprotein] + H(+) = a medium-chain (2E)-enoyl-CoA + reduced [electron-transfer flavoprotein] [RHEA:14477]
Member: 3-hydroxyacyl-CoA dehydrogenase (EC 1.1.1.35). Genes: H0A72_19310 (A0A853G9Q0)
  a (3S)-3-hydroxyacyl-CoA + NAD(+) = a 3-oxoacyl-CoA + NADH + H(+) [RHEA:22432]
